Organism: Triticum aestivum
Source: PlantRegMap (part 8 of 11)

Genes with the motif in their promoter, continued:
Traes_4DL_5205C6B80, Traes_4DL_522CB8FE2, Traes_4DL_52B296C3B, Traes_4DL_530EA232F, Traes_4DL_5480AE050, Traes_4DL_558B56820, Traes_4DL_56B3A5D47, Traes_4DL_5746A22DF, Traes_4DL_5760FBC19, Traes_4DL_57CA8584E, Traes_4DL_5915E57D0, Traes_4DL_599F12E56, Traes_4DL_5A9B01657, Traes_4DL_5B3203039, Traes_4DL_5BBB45AF3, Traes_4DL_5CD84D440, Traes_4DL_5CDD7C1D3, Traes_4DL_5DD2B4D14, Traes_4DL_5DE8AC918, Traes_4DL_5DFA8F49C, Traes_4DL_5E5456E3A, Traes_4DL_5F7339A1F, Traes_4DL_5F8CEB299, Traes_4DL_613F637FE, Traes_4DL_6190A655A,
Traes_4DL_61A868EDD, Traes_4DL_623532BDA, Traes_4DL_626F1CBA2, Traes_4DL_64327035D, Traes_4DL_64710FAF6, Traes_4DL_6776CA7D5, Traes_4DL_67AFD232E, Traes_4DL_694B8E338, Traes_4DL_6A47BD98B, Traes_4DL_6B4AABE69, Traes_4DL_6B5E74540, Traes_4DL_6C557AB46, Traes_4DL_6C8C31181, Traes_4DL_6CBA19E86, Traes_4DL_6DA1124C5, Traes_4DL_6EBD74330, Traes_4DL_6FC6B26E7, Traes_4DL_7114A38BD, Traes_4DL_711FD92F8, Traes_4DL_712DDEBB8, Traes_4DL_723ECBE5C, Traes_4DL_72566DB8B, Traes_4DL_73C52994F, Traes_4DL_767886DA7, Traes_4DL_769E43BEC,
Traes_4DL_76D2C74E7, Traes_4DL_77FE002F2, Traes_4DL_78106604F, Traes_4DL_79894F67E, Traes_4DL_79F023AA6, Traes_4DL_7A1A968EF, Traes_4DL_7A27613A1, Traes_4DL_7ADA5B930, Traes_4DL_7B3C253CC, Traes_4DL_7BD3165FB, Traes_4DL_7C06D6CD6, Traes_4DL_7C8234BD1, Traes_4DL_7C9791ED8, Traes_4DL_7CD41060B, Traes_4DL_7D1DE067B, Traes_4DL_7DBA4F85E, Traes_4DL_7E2F5F016, Traes_4DL_7F3B9550D, Traes_4DL_80D16F241, Traes_4DL_81FDCC790, Traes_4DL_82761E00C, Traes_4DL_82BC827A6, Traes_4DL_83C41A77C1, Traes_4DL_84B8DA4BC, Traes_4DL_85B4E4AB8,
Traes_4DL_862299D17, Traes_4DL_874B7B04D, Traes_4DL_875174B05, Traes_4DL_879B096BF, Traes_4DL_87C66D978, Traes_4DL_88765CA98, Traes_4DL_887DDD194, Traes_4DL_8883F7012, Traes_4DL_892BCAEE9, Traes_4DL_89B80245B, Traes_4DL_89E7DEB82, Traes_4DL_8A6725E7B, Traes_4DL_8ACB43847, Traes_4DL_8AF70D07B, Traes_4DL_8B3A637CF, Traes_4DL_8CE055F15, Traes_4DL_8D3CD8AAA, Traes_4DL_8DB985308, Traes_4DL_8E66C61BD, Traes_4DL_8F47CCA38, Traes_4DL_8F8167BDE, Traes_4DL_8F996FF3C, Traes_4DL_905A85957, Traes_4DL_92929B323, Traes_4DL_92CA77886,
Traes_4DL_92D72827C, Traes_4DL_93102E03D, Traes_4DL_934F1EDBE, Traes_4DL_945F075C9, Traes_4DL_96D532239, Traes_4DL_96F8D5869, Traes_4DL_970CF8F24, Traes_4DL_97A158630, Traes_4DL_98291F88B, Traes_4DL_991239177, Traes_4DL_99D225CFC, Traes_4DL_9A22B9B6D, Traes_4DL_9A4FBF325, Traes_4DL_9AA965B92, Traes_4DL_9BD4A9542, Traes_4DL_9C377A97B, Traes_4DL_9C6C9CB1A, Traes_4DL_9DB94AB1E, Traes_4DL_9F70AC6F3, Traes_4DL_9F92DF06F, Traes_4DL_9FBA93015, Traes_4DL_9FF4516FA, Traes_4DL_A0F77BF5A, Traes_4DL_A15D3AA00, Traes_4DL_A24881480,
Traes_4DL_A266BC7CA, Traes_4DL_A43826645, Traes_4DL_A4C8C48DF, Traes_4DL_A4CDC339B, Traes_4DL_A52217698, Traes_4DL_A54720D73, Traes_4DL_A56CAE1AB, Traes_4DL_A627F78F3, Traes_4DL_A74B9AF77, Traes_4DL_A7C1B0A43, Traes_4DL_A7C20D418, Traes_4DL_A83084AC1, Traes_4DL_A84FCBEF8, Traes_4DL_A88DF6323, Traes_4DL_A90F6D14B, Traes_4DL_AA51A43E7, Traes_4DL_AC4C6DC4F, Traes_4DL_ACB0AF2DA, Traes_4DL_ACC3D562D, Traes_4DL_AD4A61E80, Traes_4DL_AD8A8417E, Traes_4DL_ADEB673B0, Traes_4DL_AE09D3F97, Traes_4DL_AE66C66AD, Traes_4DL_B10644C53,
Traes_4DL_B15D50B8E, Traes_4DL_B17A2FE32, Traes_4DL_B1EFA8FB3, Traes_4DL_B2A4047E7, Traes_4DL_B2B89921C, Traes_4DL_B337DEEC7, Traes_4DL_B39DDFB61, Traes_4DL_B41850933, Traes_4DL_B4D811F39, Traes_4DL_B505BF73B, Traes_4DL_B570167F5, Traes_4DL_B5772B092, Traes_4DL_B5AD96B55, Traes_4DL_B600BC774, Traes_4DL_B6D9DFB9F, Traes_4DL_B76536DB7, Traes_4DL_BA3B0F5E9, Traes_4DL_BA847FEC5, Traes_4DL_BAE07F1A8, Traes_4DL_BB649EDF9, Traes_4DL_BBA5E7BFC, Traes_4DL_BC04763DE, Traes_4DL_BC7EB3851, Traes_4DL_BCA20D7B4, Traes_4DL_BDA6A7C47,
Traes_4DL_BE43AE17A, Traes_4DL_BE50C5130, Traes_4DL_BFCA8DDB5, Traes_4DL_C002DB3F2, Traes_4DL_C0514DDDF, Traes_4DL_C10F03458, Traes_4DL_C12D27BA2, Traes_4DL_C1967644E, Traes_4DL_C1BF83ECD, Traes_4DL_C241BE8FE, Traes_4DL_C2A1EEB2C, Traes_4DL_C2D4BF9AB, Traes_4DL_C461ABCEF, Traes_4DL_C4725EC76, Traes_4DL_C4F5023ED, Traes_4DL_C6EC16328, Traes_4DL_C6F63B317, Traes_4DL_C78813F15, Traes_4DL_C84A62566, Traes_4DL_C84A625661, Traes_4DL_C9969C8D4, Traes_4DL_CB8E1061C, Traes_4DL_CB92B5ABB, Traes_4DL_CC2F5925C, Traes_4DL_CC4C3EE80,
Traes_4DL_CC65B5F2C, Traes_4DL_CDDD5E13E, Traes_4DL_CDE30207B, Traes_4DL_CE5AAA3C0, Traes_4DL_CE62F16B1, Traes_4DL_CE933F9A6, Traes_4DL_CECD2DD03, Traes_4DL_D05A7012F, Traes_4DL_D0E3F7A84, Traes_4DL_D0F3E9568, Traes_4DL_D1E9B5EA4, Traes_4DL_D2423513A, Traes_4DL_D25ABA8DF, Traes_4DL_D37274E0B, Traes_4DL_D38C2D795, Traes_4DL_D5982E5C6, Traes_4DL_D5F73F691, Traes_4DL_D84376C65, Traes_4DL_D975746EB, Traes_4DL_D983ADA3C, Traes_4DL_DA1A8E59A, Traes_4DL_DA6473F12, Traes_4DL_DA899F344, Traes_4DL_DB1E1ED55, Traes_4DL_DB557BEB0,
Traes_4DL_DB910AB91, Traes_4DL_DBCE1D017, Traes_4DL_DD0565453, Traes_4DL_DD419B2D0, Traes_4DL_DE623DEE4, Traes_4DL_DF4C76175, Traes_4DL_DFBBE8ADA, Traes_4DL_E084B520F, Traes_4DL_E137FFCE8, Traes_4DL_E1C031D67, Traes_4DL_E1D3D3195, Traes_4DL_E1E6C7A2E, Traes_4DL_E290C1510, Traes_4DL_E36DAA2A0, Traes_4DL_E496F12BB, Traes_4DL_E4CF2BFBC, Traes_4DL_E50C77AEC, Traes_4DL_E57EEDA3C, Traes_4DL_E64030CDF, Traes_4DL_E6C3B58E4, Traes_4DL_E71DD4C71, Traes_4DL_E9D5595CC, Traes_4DL_EA0E3A118, Traes_4DL_EC4D8752B, Traes_4DL_EE377BC58,
Traes_4DL_EF568CD25, Traes_4DL_F1A5736A0, Traes_4DL_F21E612FF, Traes_4DL_F235A3461, Traes_4DL_F25679CC3, Traes_4DL_F2F9E81E6, Traes_4DL_F361727D9, Traes_4DL_F36410B89, Traes_4DL_F43569B45, Traes_4DL_F439EDA6D, Traes_4DL_F4EDC7AA1, Traes_4DL_F61325463, Traes_4DL_F8222D880, Traes_4DL_F838C879B, Traes_4DL_F87A51A01, Traes_4DL_FA091BF47, Traes_4DL_FA3C02199, Traes_4DL_FA8591613, Traes_4DL_FB86582B5, Traes_4DL_FB91C1B94, Traes_4DL_FBF95B5AF, Traes_4DL_FD0E395E1, Traes_4DL_FD862E0CA, Traes_4DL_FE62796BF, Traes_4DL_FE7144298,
Traes_4DL_FE768E3F2, Traes_4DL_FF6FE9998, Traes_4DL_FF875392B, Traes_4DL_FFD22A8D7, Traes_4DS_03983ABEE, Traes_4DS_04FD1AFDB, Traes_4DS_050789E2A, Traes_4DS_05B3D0DD9, Traes_4DS_06A5CFDBB, Traes_4DS_07F394006, Traes_4DS_082CECCB8, Traes_4DS_08BF9A0BF, Traes_4DS_098602D4D, Traes_4DS_09DE05246, Traes_4DS_0D61D25B3, Traes_4DS_0DBAA55AF, Traes_4DS_0EAC519C1, Traes_4DS_10DE4ADAE, Traes_4DS_151FB4C44, Traes_4DS_1530AAA96, Traes_4DS_15C892546, Traes_4DS_16765BBC2, Traes_4DS_16D2FE764, Traes_4DS_1724ED9FB, Traes_4DS_17998FD50,
Traes_4DS_17FF5683F, Traes_4DS_1860220B9, Traes_4DS_191E32A5C, Traes_4DS_1961864CA, Traes_4DS_1B340B113, Traes_4DS_1CFB686D9, Traes_4DS_1D6698102, Traes_4DS_1EB25A4C7, Traes_4DS_1FE7028AD, Traes_4DS_20B446B15, Traes_4DS_216D77CFF, Traes_4DS_23459DC09, Traes_4DS_2367D8DB3, Traes_4DS_253160641, Traes_4DS_2568A289C, Traes_4DS_256AB6665, Traes_4DS_25860E801, Traes_4DS_262C4EF9C, Traes_4DS_26A2F2B07, Traes_4DS_2706FACC1, Traes_4DS_274AD47ED, Traes_4DS_28AD09933, Traes_4DS_28BFE50C5, Traes_4DS_296F2377C, Traes_4DS_2A13108A6,
Traes_4DS_2A5B4C4C4, Traes_4DS_2B9E82E01, Traes_4DS_2C453AFB7, Traes_4DS_2CE9E3235, Traes_4DS_2D4442046, Traes_4DS_2DD6AA827, Traes_4DS_2E3691642, Traes_4DS_2E5D3C896, Traes_4DS_319AF236F, Traes_4DS_3224B7DA2, Traes_4DS_3238E9610, Traes_4DS_33949F884, Traes_4DS_3410339F1, Traes_4DS_347772019, Traes_4DS_355C4784B, Traes_4DS_36751E868, Traes_4DS_374DADA2A, Traes_4DS_374EC7E93, Traes_4DS_384510F05, Traes_4DS_3A79DB5D1, Traes_4DS_3A9B44A33, Traes_4DS_3AFE303D0, Traes_4DS_3D22096F1, Traes_4DS_3D34E7E83, Traes_4DS_3DB6EAE17,
Traes_4DS_3DBE3C29B, Traes_4DS_3DF518AC6, Traes_4DS_3FB2972F0, Traes_4DS_409CDCAEB, Traes_4DS_429FC4B42, Traes_4DS_429FC4B421, Traes_4DS_4536CBC16, Traes_4DS_4616C686D, Traes_4DS_49F4AF67B, Traes_4DS_4DD992DAD, Traes_4DS_507A33DA9, Traes_4DS_510828BD3, Traes_4DS_516CB8861, Traes_4DS_51F51A043, Traes_4DS_51F942BCB, Traes_4DS_557846977, Traes_4DS_55CAD9A9B, Traes_4DS_5682875B0, Traes_4DS_57F2E371B, Traes_4DS_581BE0CB7, Traes_4DS_58C38DA351, Traes_4DS_5A7ABE019, Traes_4DS_5AE39F27B, Traes_4DS_5B29EE3DD, Traes_4DS_5BA9850BC,
Traes_4DS_5C97A5F91, Traes_4DS_5D1703973, Traes_4DS_5DF048775, Traes_4DS_5E21C292E, Traes_4DS_5E78BC0FF, Traes_4DS_5FB17F566, Traes_4DS_6039E7652, Traes_4DS_61516C831, Traes_4DS_62F33DF18, Traes_4DS_675275150, Traes_4DS_692DEBEEA, Traes_4DS_6AB986FCB, Traes_4DS_6B79E8CA2, Traes_4DS_6BE8F994B, Traes_4DS_6F6CAA881, Traes_4DS_6F6CAA8811, Traes_4DS_6FA01281C, Traes_4DS_700213C0B, Traes_4DS_7030F64EA, Traes_4DS_70CD809D5, Traes_4DS_71B447B86, Traes_4DS_7394D3FBE, Traes_4DS_73EE3330E, Traes_4DS_747D5D3CA, Traes_4DS_7561C1ED1,
Traes_4DS_76E977C68, Traes_4DS_7868A8C2E, Traes_4DS_786E68ED4, Traes_4DS_79B0C4F64, Traes_4DS_79B2EF232, Traes_4DS_7A0931693, Traes_4DS_7A8E5A2B5, Traes_4DS_7AD87200E, Traes_4DS_7AEBA57EF, Traes_4DS_7B83954C5, Traes_4DS_7D1E0FB8F, Traes_4DS_7E430862E, Traes_4DS_8075EBF55, Traes_4DS_8102D96DE, Traes_4DS_8102D96DE1, Traes_4DS_8208D038E, Traes_4DS_8290A2CC9, Traes_4DS_835BD1C12, Traes_4DS_83607CF31, Traes_4DS_836F69C67, Traes_4DS_843433D91, Traes_4DS_8441B901C, Traes_4DS_850CC2D39, Traes_4DS_85637526F, Traes_4DS_86CE18C61,
Traes_4DS_897AD6B19, Traes_4DS_8C9BC2BFA, Traes_4DS_8CB82F08D, Traes_4DS_8CDF24CEF, Traes_4DS_8DF2A01C2, Traes_4DS_8E712C446, Traes_4DS_902F07C90, Traes_4DS_916F07141, Traes_4DS_9256C0D3B, Traes_4DS_956E7A26B, Traes_4DS_96BB50512, Traes_4DS_970A7CA39, Traes_4DS_97AAB4327, Traes_4DS_982F0103E, Traes_4DS_9887C5315, Traes_4DS_98C24B3D0, Traes_4DS_9935AC14B, Traes_4DS_9A8B38AA4, Traes_4DS_9BC9E813B, Traes_4DS_9C0F8BA25, Traes_4DS_A0680809B, Traes_4DS_A1CF7E78F, Traes_4DS_A5CD70F30, Traes_4DS_A5E575FE0, Traes_4DS_A6EB74E35,
Traes_4DS_A73B50C9D, Traes_4DS_A81FE9BC3, Traes_4DS_A8CFE32D0, Traes_4DS_A95A65B6B, Traes_4DS_A980F512E, Traes_4DS_AAA25A43E, Traes_4DS_AE1B1438E, Traes_4DS_AE1B1438E1, Traes_4DS_AF255CEF6, Traes_4DS_AF4723B66, Traes_4DS_AFC036295, Traes_4DS_AFCEDDE67, Traes_4DS_B07D4415A, Traes_4DS_B12D2AB68, Traes_4DS_B1A4FC5AD, Traes_4DS_B1B88C16A, Traes_4DS_B2986952C, Traes_4DS_B329DED6D, Traes_4DS_B473A3BD7, Traes_4DS_B6D778B5C, Traes_4DS_B6DBAD859, Traes_4DS_B8703BEF8, Traes_4DS_BA92132AD, Traes_4DS_BABF96DAF, Traes_4DS_BAC9ECFD3,
Traes_4DS_BC66FFD46, Traes_4DS_BCAA1B958, Traes_4DS_BCEF8A384, Traes_4DS_BD5B2D3CB, Traes_4DS_BE7E29E58, Traes_4DS_BF39ED107, Traes_4DS_C1039862B, Traes_4DS_C1AA363F7, Traes_4DS_C51EA3853, Traes_4DS_C6460533E, Traes_4DS_C7A830CDF, Traes_4DS_C874E8B66, Traes_4DS_CA0CC6D34, Traes_4DS_CA2D872D6, Traes_4DS_CC043D009, Traes_4DS_CD65EB679, Traes_4DS_CE6D217A1, Traes_4DS_D098CB30F, Traes_4DS_D0EB5386F, Traes_4DS_D1563B44E, Traes_4DS_D18C9802A, Traes_4DS_D1C345CDE, Traes_4DS_D2860A215, Traes_4DS_D2C63F655, Traes_4DS_D2FB2C31D,
Traes_4DS_D30BB1F12, Traes_4DS_D3D974286, Traes_4DS_D4CDC5EC3, Traes_4DS_D522A4EC1, Traes_4DS_D5CE8A444, Traes_4DS_D5D87D5E7, Traes_4DS_D6FC577AE, Traes_4DS_D90DFC6A3, Traes_4DS_DA082A1EE, Traes_4DS_DA83A5E27, Traes_4DS_DA98A5A68, Traes_4DS_DBE3AAFF7, Traes_4DS_DCB44D21B, Traes_4DS_DD567B06C, Traes_4DS_DF90E57CF, Traes_4DS_DFB744C81, Traes_4DS_E12CB4701, Traes_4DS_E33550382, Traes_4DS_E4D772840, Traes_4DS_E6CC2F742, Traes_4DS_E78B5F359, Traes_4DS_EAA958F75, Traes_4DS_EAB9A69C5, Traes_4DS_EB3F07DB7, Traes_4DS_EB9E1BBBB,
Traes_4DS_EC288617E, Traes_4DS_ECCE402A8, Traes_4DS_ED23CCC93, Traes_4DS_EF0ED3E00, Traes_4DS_EF6A259FC, Traes_4DS_EF6AEA8A0, Traes_4DS_EFE0451D7, Traes_4DS_F05A05733, Traes_4DS_F0A04A0EC, Traes_4DS_F0C4FFBA9, Traes_4DS_F24DCE987, Traes_4DS_F484B1A35, Traes_4DS_F4AB5F9B0, Traes_4DS_F4B7CF88B, Traes_4DS_F4D15D939, Traes_4DS_F5A30F605, Traes_4DS_F5C4EA98C, Traes_4DS_F6AC4A72D, Traes_4DS_F75598562, Traes_4DS_F8FC0C699, Traes_4DS_F99411F43, Traes_4DS_FA4AC836E, Traes_4DS_FAC8C81BF, Traes_4DS_FB624B2E7, Traes_4DS_FBE061CDD,
Traes_4DS_FCCB20EC5, Traes_4DS_FD243828E, Traes_5AL_02034F09B, Traes_5AL_032B9CC1C, Traes_5AL_0789F423D, Traes_5AL_07C125B1C, Traes_5AL_07EC7A789, Traes_5AL_0807B656A, Traes_5AL_097E0BB13, Traes_5AL_0C2D144B0, Traes_5AL_0ECDD86DC, Traes_5AL_10E85D5B3, Traes_5AL_10F6D3D4C, Traes_5AL_12241E50E, Traes_5AL_12553E9DF, Traes_5AL_12DE2E3DC, Traes_5AL_1311205EE, Traes_5AL_156B388C2, Traes_5AL_15E6D9F3E, Traes_5AL_1639C7AB0, Traes_5AL_180BD7F29, Traes_5AL_18B5174E7, Traes_5AL_18D836FF0, Traes_5AL_18EAB0038, Traes_5AL_195A23411,
Traes_5AL_197543F911, Traes_5AL_19DBD0B75, Traes_5AL_1DAA9519F, Traes_5AL_1F4EF559C, Traes_5AL_20D235B9F, Traes_5AL_251C3D9A8, Traes_5AL_25728F60F, Traes_5AL_2801ED4FE, Traes_5AL_2A4EDD9BC, Traes_5AL_2B25AD58F, Traes_5AL_2C5DAF3E2, Traes_5AL_3093E4BAB, Traes_5AL_30E203667, Traes_5AL_33C6EAA3A, Traes_5AL_34F87C6CD, Traes_5AL_3569586F4, Traes_5AL_38F47243F, Traes_5AL_3AC102570, Traes_5AL_3B1FFF708, Traes_5AL_3EA8F4363, Traes_5AL_405C613C0, Traes_5AL_40779A8AA, Traes_5AL_41FA47792, Traes_5AL_429377A2A, Traes_5AL_4358F11C1,
Traes_5AL_44362F3EE, Traes_5AL_4F429EFA2, Traes_5AL_51CABFBA3, Traes_5AL_51D3BDDE8, Traes_5AL_57AC18504, Traes_5AL_5A2A6E1FF, Traes_5AL_5A3B1AC29, Traes_5AL_6229FA837, Traes_5AL_664A76526, Traes_5AL_6C02AB5F8, Traes_5AL_6FD9AE7EB, Traes_5AL_70C442FE1, Traes_5AL_74F37B502, Traes_5AL_75810AE66, Traes_5AL_7937B7A31, Traes_5AL_7AC8C1363, Traes_5AL_7CB0577FC, Traes_5AL_7D7DEF211, Traes_5AL_7DC777E7D, Traes_5AL_80CF1975F, Traes_5AL_83B950FB7, Traes_5AL_870287880, Traes_5AL_8B78983B1, Traes_5AL_9034AB386, Traes_5AL_9043DA075,
Traes_5AL_91B7023C7, Traes_5AL_922FDD124, Traes_5AL_987124018, Traes_5AL_98F30E713, Traes_5AL_99AA6822C, Traes_5AL_99AA6822C1, Traes_5AL_9BFABBA6B, Traes_5AL_A33ADC5F3, Traes_5AL_AB7BF4C19, Traes_5AL_AB801600B, Traes_5AL_B5B1E46AF, Traes_5AL_B867F2ABD, Traes_5AL_B9943E321, Traes_5AL_BAB11D9B4, Traes_5AL_BD0119116, Traes_5AL_BDCC0F8C6, Traes_5AL_C06F25761, Traes_5AL_C957EB8A2, Traes_5AL_CAD3E96E7, Traes_5AL_CC67DE41E, Traes_5AL_CCA4BF69F, Traes_5AL_CF2138623, Traes_5AL_D0700941D, Traes_5AL_D0F600951, Traes_5AL_D45BCF3E2,
Traes_5AL_D4D937107, Traes_5AL_D8CD99AC0, Traes_5AL_D98C7CE92, Traes_5AL_DAE836DFF, Traes_5AL_DB9B36ACF, Traes_5AL_DE29A0FE31, Traes_5AL_DF832FC5A, Traes_5AL_E1414913C, Traes_5AL_E97736ABB, Traes_5AL_EA9F6C15D, Traes_5AL_EC258D4DE, Traes_5AL_F0C82D6E2, Traes_5AL_F3BAE66F1, Traes_5AL_F4ED544E6, Traes_5AL_F724219E5, Traes_5AL_F792D0298, Traes_5AL_F8DEBE8E7, Traes_5AL_FB26B1C25, Traes_5AL_FB8A3A1BB, Traes_5AL_FD1216172, Traes_5AL_FD669859A, Traes_5AL_FFA3A0686, Traes_5AL_FFACB1DE8, Traes_5AS_00BE3A42A, Traes_5AS_0193BC91B,
Traes_5AS_0267719D3, Traes_5AS_03357C7A7, Traes_5AS_03DDF6AEE, Traes_5AS_04CAD6BB2, Traes_5AS_070E2DEF1, Traes_5AS_0A11EC185, Traes_5AS_0D6F7A22A, Traes_5AS_0E5AB93FB, Traes_5AS_129141C69, Traes_5AS_16B1B6B87, Traes_5AS_19B49D165, Traes_5AS_1CA35FEF2, Traes_5AS_1DE0F7494, Traes_5AS_1E23B26BC, Traes_5AS_207947707, Traes_5AS_249C78274, Traes_5AS_268D29356, Traes_5AS_26A520F9C, Traes_5AS_2C7433827, Traes_5AS_2F085E4AB, Traes_5AS_306958C89, Traes_5AS_34C5341E4, Traes_5AS_3A01557D8, Traes_5AS_3A85F1C2C, Traes_5AS_43BA6A13E,
Traes_5AS_4A7A9ED51, Traes_5AS_4AFB17717, Traes_5AS_4BCA19EEB, Traes_5AS_501C8AE0D, Traes_5AS_509D1D882, Traes_5AS_596FA51F4, Traes_5AS_5EE9EB0B1, Traes_5AS_62732B2A9, Traes_5AS_69B5E8B69, Traes_5AS_7394863FC, Traes_5AS_74D14BE25, Traes_5AS_7E93CEA52, Traes_5AS_82074C636, Traes_5AS_82C8F8E04, Traes_5AS_8756ECB5A, Traes_5AS_877910973, Traes_5AS_8A0E6E7AD, Traes_5AS_91BEB6A34, Traes_5AS_92A2943D1, Traes_5AS_946254F01, Traes_5AS_94ACA1538, Traes_5AS_962BCA20C, Traes_5AS_9834DA93B, Traes_5AS_9C4E6CE77, Traes_5AS_9C7C92E71,
Traes_5AS_9EA753256, Traes_5AS_9F681D8F1, Traes_5AS_A37BBD8B8, Traes_5AS_A4771E6C3, Traes_5AS_A862D7620, Traes_5AS_A8914019D, Traes_5AS_A977349961, Traes_5AS_AB57A07C1, Traes_5AS_ACAD3CA33, Traes_5AS_AEEED2FDF, Traes_5AS_AFD8F3A34, Traes_5AS_B12070CBD, Traes_5AS_B2606FAD3, Traes_5AS_B34E79E8E, Traes_5AS_B366838EF, Traes_5AS_BD7A39353, Traes_5AS_BDFB08E23, Traes_5AS_BF8B4ECE0, Traes_5AS_C042582C2, Traes_5AS_C2BDC0F9F, Traes_5AS_C3633DDD6, Traes_5AS_C4F1E3C5C, Traes_5AS_D162D8AF5, Traes_5AS_D29E1BA52, Traes_5AS_D42C83AB8,
Traes_5AS_DBAC781F4, Traes_5AS_E3EFF8BF2, Traes_5AS_EBCF1BFD0, Traes_5AS_EC6FA1029, Traes_5AS_ED2C37D8C, Traes_5AS_EEC3B4236, Traes_5AS_F4290A5DD, Traes_5AS_FAD05211F, Traes_5AS_FB6911AD6, Traes_5AS_FD1863030, Traes_5BL_00A93C428, Traes_5BL_014EC616D, Traes_5BL_01C75B9B9, Traes_5BL_023F3390F, Traes_5BL_02584B832, Traes_5BL_029570559, Traes_5BL_02BD43B03, Traes_5BL_031716E54, Traes_5BL_035F15D8B, Traes_5BL_0421DC1F4, Traes_5BL_04768821D, Traes_5BL_049CEBA72, Traes_5BL_051A88B95, Traes_5BL_051E1F5B0, Traes_5BL_0557FABF5,
Traes_5BL_05AC7CEC0, Traes_5BL_06084CDA6, Traes_5BL_065384C50, Traes_5BL_0663965E9, Traes_5BL_06A4E0B2C, Traes_5BL_0702EF585, Traes_5BL_0702EF5851, Traes_5BL_0711776F5, Traes_5BL_078A5DC9C, Traes_5BL_078A5DC9C1, Traes_5BL_07C33038A, Traes_5BL_082C825BB, Traes_5BL_0851323D6, Traes_5BL_08AD9048F, Traes_5BL_08B12638C, Traes_5BL_0948B4BFA, Traes_5BL_0961614CF, Traes_5BL_097A68729, Traes_5BL_0A34DDC7F, Traes_5BL_0A654A16E, Traes_5BL_0B54676EF, Traes_5BL_0B5F22C14, Traes_5BL_0B967B6A3, Traes_5BL_0BE445E96, Traes_5BL_0CD2D0CDB,
Traes_5BL_0DB47CE0A, Traes_5BL_0E30008D3, Traes_5BL_0E631C9F8, Traes_5BL_0E6C69914, Traes_5BL_0E86495BC, Traes_5BL_0ED13E409, Traes_5BL_0F1D60826, Traes_5BL_0F2F5E9B0, Traes_5BL_0FC14FBC5, Traes_5BL_101FFC3E8, Traes_5BL_108F66179, Traes_5BL_108F661791, Traes_5BL_111B47D32, Traes_5BL_111F425F6, Traes_5BL_116C5CE7C, Traes_5BL_11818F347, Traes_5BL_11818F3471, Traes_5BL_12780666F, Traes_5BL_1292E81B3, Traes_5BL_129A14615, Traes_5BL_12BD22902, Traes_5BL_14988A193, Traes_5BL_14A4B3A52, Traes_5BL_14C8FE0DE, Traes_5BL_1512240F3,
Traes_5BL_152502DB5, Traes_5BL_154422B7A, Traes_5BL_15F1B8D1F, Traes_5BL_165953983, Traes_5BL_16BBA3CD1, Traes_5BL_16DBFF187, Traes_5BL_16E2C48B8, Traes_5BL_16E46A346, Traes_5BL_174D06810, Traes_5BL_1774918BA1, Traes_5BL_17B57B39D, Traes_5BL_17F1F28B6, Traes_5BL_18A639AE9, Traes_5BL_18A9BA437, Traes_5BL_18F56C243, Traes_5BL_19128EEFA, Traes_5BL_1923931ED, Traes_5BL_19D663FA5, Traes_5BL_19FF81B34, Traes_5BL_1A02F90D3, Traes_5BL_1A2E35907, Traes_5BL_1A6FFA35C, Traes_5BL_1A811E441, Traes_5BL_1B77788A3, Traes_5BL_1B837AF65,
Traes_5BL_1BB35DC30, Traes_5BL_1BC25D0F3, Traes_5BL_1C007C1C9, Traes_5BL_1C0BF7952, Traes_5BL_1C36F86791, Traes_5BL_1CE9B2BCD, Traes_5BL_1D07AA86C, Traes_5BL_1D099E868, Traes_5BL_1D2A919F5, Traes_5BL_1D39417A2, Traes_5BL_1D3F1BCC2, Traes_5BL_1DE088A30, Traes_5BL_1DF722774, Traes_5BL_1E484F41F, Traes_5BL_1E6720B2B, Traes_5BL_1EA9B7C69, Traes_5BL_1EC891054, Traes_5BL_1F38B9D05, Traes_5BL_1F502BF71, Traes_5BL_1F5B89F1F, Traes_5BL_1F86D5E7C, Traes_5BL_1FA8B5075, Traes_5BL_1FC1D39AF, Traes_5BL_1FF2CCDFB, Traes_5BL_209D4B5DC,
Traes_5BL_2136D403E, Traes_5BL_213C8B59D, Traes_5BL_2218E73E9, Traes_5BL_229342199, Traes_5BL_24F61B6C1, Traes_5BL_2516390D9, Traes_5BL_252A1435A, Traes_5BL_255FD7E3D, Traes_5BL_25A214479, Traes_5BL_2667F80B61, Traes_5BL_26B26165E, Traes_5BL_27472CB6F, Traes_5BL_282EED725, Traes_5BL_292516643, Traes_5BL_298D4A0B2, Traes_5BL_298D4A0B21, Traes_5BL_298D4A0B22, Traes_5BL_299B9E6A7, Traes_5BL_29CC4827A, Traes_5BL_29D398EA1, Traes_5BL_29EA774C1, Traes_5BL_29ED53259, Traes_5BL_2A5B86915, Traes_5BL_2A85E0C6C, Traes_5BL_2A8C54C5C,
Traes_5BL_2ACDA9218, Traes_5BL_2B5F91E4B, Traes_5BL_2B62E8D38, Traes_5BL_2C06592B7, Traes_5BL_2C0792D10, Traes_5BL_2C5D43B13, Traes_5BL_2C797FB98, Traes_5BL_2CBFD9D6A, Traes_5BL_2CE7AAFD8, Traes_5BL_2CF53C06C, Traes_5BL_2DCF599D7, Traes_5BL_2DD37B747, Traes_5BL_2DDBAA0C2, Traes_5BL_2EB1160BA, Traes_5BL_2F24A84B0, Traes_5BL_2F28515DE, Traes_5BL_2F346D36E, Traes_5BL_2FD04862E, Traes_5BL_30D8E6BE2, Traes_5BL_314DB6C5F, Traes_5BL_317E752B9, Traes_5BL_31D472AEA, Traes_5BL_31F248871, Traes_5BL_32623ABA7, Traes_5BL_32E055427,
Traes_5BL_32FA43577, Traes_5BL_3313B8784, Traes_5BL_34BDE8B20, Traes_5BL_34FB1D39C, Traes_5BL_352B7EED7, Traes_5BL_35A6B4387, Traes_5BL_35B45515F, Traes_5BL_35CA32B69, Traes_5BL_36B4733ED, Traes_5BL_370626D39, Traes_5BL_3708D914A, Traes_5BL_377F4D4C6, Traes_5BL_378490F38, Traes_5BL_38366E8F3, Traes_5BL_3856A4881, Traes_5BL_3869F71D2, Traes_5BL_3882BC657, Traes_5BL_39C32E6B5, Traes_5BL_39F8537DB, Traes_5BL_39FD9626E, Traes_5BL_3A44A29D2, Traes_5BL_3A58EE4AD, Traes_5BL_3A6F61F73, Traes_5BL_3A928BA70, Traes_5BL_3ADD48108,
Traes_5BL_3B001813B, Traes_5BL_3B0728D93, Traes_5BL_3B0AA08A8, Traes_5BL_3B2B6C933, Traes_5BL_3B3D8AFB0, Traes_5BL_3BBEA081F, Traes_5BL_3CD624CE9, Traes_5BL_3D2A3CDD6, Traes_5BL_3DB4642B2, Traes_5BL_3DED3C194, Traes_5BL_3E1A739FF, Traes_5BL_3E32DAC98, Traes_5BL_3E724A6A7, Traes_5BL_3E817DD44, Traes_5BL_3EF68006A, Traes_5BL_3EFCC6EB8, Traes_5BL_3F78FBC9D, Traes_5BL_3F974DAE8, Traes_5BL_3FB508361, Traes_5BL_4053FBF1A, Traes_5BL_40C1D967F, Traes_5BL_40E3F65E6, Traes_5BL_41A447CB6, Traes_5BL_41B61C58F, Traes_5BL_41B61C58F1,
Traes_5BL_41CB33323, Traes_5BL_42238ABE0, Traes_5BL_4259BD42C, Traes_5BL_42CCEEE3E, Traes_5BL_431858988, Traes_5BL_43C3BDED2, Traes_5BL_4404AA78D, Traes_5BL_44269969B, Traes_5BL_4456AA899, Traes_5BL_44E9CA5DC, Traes_5BL_44F250A22, Traes_5BL_45451B547, Traes_5BL_458576406, Traes_5BL_46BE940B0, Traes_5BL_47672B78E, Traes_5BL_47880ADDA, Traes_5BL_48682C862, Traes_5BL_499979687, Traes_5BL_4A0886B4B, Traes_5BL_4A430D3E6, Traes_5BL_4AB318AA4, Traes_5BL_4AC6A86C7, Traes_5BL_4B55FFD72, Traes_5BL_4BD0ED173, Traes_5BL_4CC77D453,
Traes_5BL_4D05C5BDB, Traes_5BL_4DE91A2BF, Traes_5BL_4E1A0FBF6, Traes_5BL_4E60DC151, Traes_5BL_4E837C0A6, Traes_5BL_4EB8CBA6F, Traes_5BL_4F277010C, Traes_5BL_4F470A05D, Traes_5BL_4FE938B74, Traes_5BL_4FED4BFA9, Traes_5BL_4FF2C7B94, Traes_5BL_4FF2C7B941, Traes_5BL_4FFD33840, Traes_5BL_4FFD338401, Traes_5BL_508BFCCEC, Traes_5BL_50E6D0200, Traes_5BL_50F3C4E53, Traes_5BL_51C644371, Traes_5BL_5211DDA9A, Traes_5BL_52484F736, Traes_5BL_528868B3A, Traes_5BL_529907C56, Traes_5BL_5361C483D, Traes_5BL_53D9B9762, Traes_5BL_543CB1733,
Traes_5BL_553BE31FE, Traes_5BL_5543829EA, Traes_5BL_555B1EDC3, Traes_5BL_555B1EDC31, Traes_5BL_56804DBC4, Traes_5BL_56B9E776F, Traes_5BL_56FA033D5, Traes_5BL_570BA360C, Traes_5BL_57114C2FE, Traes_5BL_57554704B, Traes_5BL_579A6892D, Traes_5BL_57CBDD724, Traes_5BL_581C3F5DA, Traes_5BL_58C4A08F1, Traes_5BL_58CAE6F7B, Traes_5BL_590637F31, Traes_5BL_591C2EA40, Traes_5BL_59E732F7F, Traes_5BL_59FFB7D87, Traes_5BL_5A815D611, Traes_5BL_5B1D93E6D, Traes_5BL_5BCA1F69E1, Traes_5BL_5CED2C911, Traes_5BL_5CFD958FC, Traes_5BL_5D43B8D06,
Traes_5BL_5D5C7DAD2, Traes_5BL_5EB1D5813, Traes_5BL_5EE88234B, Traes_5BL_5F2D182AC, Traes_5BL_6016175D2, Traes_5BL_60B0C92A6, Traes_5BL_60D5FEFA9, Traes_5BL_60FC12DA6, Traes_5BL_612C62DE9, Traes_5BL_6149ECB2E, Traes_5BL_6164B21A3, Traes_5BL_621EC49171, Traes_5BL_6231D2EE7, Traes_5BL_6231D2EE71, Traes_5BL_625657BE4, Traes_5BL_6264502EF, Traes_5BL_62D4707B0, Traes_5BL_630B8A0B9, Traes_5BL_632C617F3, Traes_5BL_635B0AB02, Traes_5BL_63B10BFDF, Traes_5BL_63BE8E19B, Traes_5BL_642EB7042, Traes_5BL_64352E290, Traes_5BL_643D39BE5,
Traes_5BL_648549ED3, Traes_5BL_64C8EB461, Traes_5BL_64F5B8F91, Traes_5BL_6547D2C32, Traes_5BL_6553583DE, Traes_5BL_6565F0764, Traes_5BL_65727F426, Traes_5BL_65A9C2483, Traes_5BL_664BE3B1B, Traes_5BL_667D47F86, Traes_5BL_66FC7FAF1, Traes_5BL_672642904, Traes_5BL_675EB1905, Traes_5BL_67DEA9FEF, Traes_5BL_67F21E70A, Traes_5BL_683438ECC, Traes_5BL_684691E61, Traes_5BL_6864EDA59, Traes_5BL_68FCD3492, Traes_5BL_690227A31, Traes_5BL_6A07C453D, Traes_5BL_6A1B25FF7, Traes_5BL_6A60AE40E, Traes_5BL_6A60AE40E1, Traes_5BL_6A6ADFBCF,
Traes_5BL_6A7F8A7CC, Traes_5BL_6A874CD8A, Traes_5BL_6AE75A1FF, Traes_5BL_6AED8A71F, Traes_5BL_6B0820536, Traes_5BL_6B595B1F4, Traes_5BL_6B8BFD9CC, Traes_5BL_6C2CEA32D, Traes_5BL_6C491BB80, Traes_5BL_6C613A3D9, Traes_5BL_6D2126519, Traes_5BL_6D79EDFAA, Traes_5BL_6D9D33B35, Traes_5BL_6E4024365, Traes_5BL_6F5717D80, Traes_5BL_6F997D8DC, Traes_5BL_7035A391D, Traes_5BL_70C638A13, Traes_5BL_70C638A131, Traes_5BL_70C638A132, Traes_5BL_70D2485B2, Traes_5BL_715471B50, Traes_5BL_73EF0E0C6, Traes_5BL_74102FAB5, Traes_5BL_7418E612E,
Traes_5BL_757687E8A, Traes_5BL_75D0242A1, Traes_5BL_761A415C4, Traes_5BL_763F3FEA8, Traes_5BL_7652B6AF8, Traes_5BL_7657F73D5, Traes_5BL_769E8EB68, Traes_5BL_76C91350F, Traes_5BL_770B4351C, Traes_5BL_775E720CC, Traes_5BL_7771BF1EA, Traes_5BL_77D6FBFEA, Traes_5BL_78106C798, Traes_5BL_791CEA221, Traes_5BL_7934DE693, Traes_5BL_793B7D4F2, Traes_5BL_796951F84, Traes_5BL_79B9D50251, Traes_5BL_7A5C5CCCB, Traes_5BL_7A5C5CCCB1, Traes_5BL_7A80FE487, Traes_5BL_7B5CEEEA7, Traes_5BL_7C45476B3, Traes_5BL_7CCD05CA6, Traes_5BL_7DAFA4804,
Traes_5BL_7E0FF4663, Traes_5BL_7E70523B6, Traes_5BL_7EBF3175A, Traes_5BL_7F024627B, Traes_5BL_7F0D3CF82, Traes_5BL_7F0FD1538, Traes_5BL_7F84602F3, Traes_5BL_7F9C7D6A4, Traes_5BL_7FB30012A, Traes_5BL_7FB8945A4, Traes_5BL_802B98C78, Traes_5BL_802DCCCC5, Traes_5BL_8041C0A4D, Traes_5BL_8054CBDB6, Traes_5BL_80841D5CB, Traes_5BL_819741528, Traes_5BL_81FD6E89B, Traes_5BL_8228EA2EC, Traes_5BL_826E2E0EE, Traes_5BL_82FB07DFB, Traes_5BL_839A94309, Traes_5BL_83C341147, Traes_5BL_83F8A6562, Traes_5BL_84E737E97, Traes_5BL_851C36D4F,
Traes_5BL_852C4D56F, Traes_5BL_85E599AA7, Traes_5BL_85F5EFAC3, Traes_5BL_865C43111, Traes_5BL_86A6A1185, Traes_5BL_8762AB763, Traes_5BL_877AD3678, Traes_5BL_8783A50DA, Traes_5BL_879BE91E41, Traes_5BL_87AC60DF9, Traes_5BL_87B2B02B0, Traes_5BL_87E53DDDB, Traes_5BL_8818A51EC, Traes_5BL_88266971D, Traes_5BL_88C8D27E2, Traes_5BL_894A998F4, Traes_5BL_8965F0A35, Traes_5BL_8A11183FD, Traes_5BL_8ACC7B4DE, Traes_5BL_8B97FFA65, Traes_5BL_8C181ECA8, Traes_5BL_8C2974338, Traes_5BL_8CA313D92, Traes_5BL_8CB7AC704, Traes_5BL_8CFC93CE8,
Traes_5BL_8D0DC9F06, Traes_5BL_8D1C1A4E0, Traes_5BL_8D69C6F52, Traes_5BL_8D7CE9CF9, Traes_5BL_8D9889D5B, Traes_5BL_8DAF3AD54, Traes_5BL_8E054674B, Traes_5BL_8EE2EA39D, Traes_5BL_8F67396AE, Traes_5BL_8FD3E826D, Traes_5BL_903FF6CF5, Traes_5BL_9054A875E, Traes_5BL_907D7067C, Traes_5BL_90A5165D3, Traes_5BL_90D8A7802, Traes_5BL_918FE261E, Traes_5BL_91AB4844C, Traes_5BL_91CFC2096, Traes_5BL_91F474465, Traes_5BL_92159B5D4, Traes_5BL_9282A3E81, Traes_5BL_92E9B7394, Traes_5BL_938BFB459, Traes_5BL_94C5B581B, Traes_5BL_9581C95D5,
Traes_5BL_95A62AF56, Traes_5BL_962B6F578, Traes_5BL_96511D473, Traes_5BL_97E563E6B, Traes_5BL_9868BB79F, Traes_5BL_986C40092, Traes_5BL_990470B16, Traes_5BL_9AAEF9581, Traes_5BL_9B1111AF6, Traes_5BL_9C1504362, Traes_5BL_9C32B27E2, Traes_5BL_9C92722E3, Traes_5BL_9CFB935C9, Traes_5BL_9D7ABCE22, Traes_5BL_9E36E17121, Traes_5BL_9EB8DE389, Traes_5BL_9FB490A0A, Traes_5BL_A0ED5623C, Traes_5BL_A1589C4D7, Traes_5BL_A1D3A3447, Traes_5BL_A2B216782, Traes_5BL_A2F507F1E, Traes_5BL_A300D34E8, Traes_5BL_A367AC487, Traes_5BL_A3D471A6F,
Traes_5BL_A3D471A6F1, Traes_5BL_A3D471A6F2, Traes_5BL_A3D4BC46F, Traes_5BL_A448C81F0, Traes_5BL_A4DF3C30D, Traes_5BL_A4F41E1AD, Traes_5BL_A522C62D1, Traes_5BL_A54F2104B, Traes_5BL_A595B1943, Traes_5BL_A5F97A71F, Traes_5BL_A64EEA2EE, Traes_5BL_A6B94E89A2, Traes_5BL_A82E5C73D, Traes_5BL_A8CB3ACF6, Traes_5BL_A8D70AA38, Traes_5BL_A939C0E65, Traes_5BL_A9C03A6D1, Traes_5BL_AA00F9B3E, Traes_5BL_AA5911949, Traes_5BL_AA72FE5C0, Traes_5BL_AAC9C7238, Traes_5BL_AAE5B3832, Traes_5BL_AC016C8E2, Traes_5BL_AC517158D, Traes_5BL_ACF6CADC5

Regulon: TRAES3BF084400010CFD_g targets
